MapMan bin: amino acid metabolism > synthesis > aromatic aa > tryptophan > anthranilate phosphoribosyltransferase
Species: Chlamydomonas reinhardtii
Database: MapMan bin assignment (MapMan 3, JGI v5.5)
Identifier: 13.1.6.5.2
Parent bin: amino acid metabolism > synthesis > aromatic aa > tryptophan

Genes assigned to this bin (1):
- CHLRE_10g429150v5 (uncharacterized protein)
